L-alanine degradation via dehydrogenase pathway in Streptomyces calvus

Class: Amino-acid degradation. Proteins placed by automatic annotation (unreviewed entries).

Sub-pathway: NH(3) and pyruvate from L-alanine
Step 1 of 1: alanine dehydrogenase (EC 1.4.1.1). Genes: ald (CD934_26825, A0A514K1I5)
  L-alanine + NAD(+) + H2O = pyruvate + NH4(+) + NADH + H(+) [RHEA:18405]
